Organism: Streptomyces actuosus. Proteins placed by automatic annotation (unreviewed entries).

Other members. Genes: menC (DMT42_15355, A0A2U9P1L8)

Pathway: 1,4-dihydroxy-2-naphthoate biosynthesis (quinol/quinone metabolism) in Streptomyces actuosus.
